A KEGG organism pathway
Organism: Candidatus Nanopelagicus hibericus (Prokaryotes > Bacteria > Actinomycetota > Nanopelagicus)
The steps and any description are KEGG's general ones. This genome's genes are matched to them by orthology.
Only part of this genome's gene assignments is listed here.

Reactions
  2-Oxo-3-hydroxy-4-phosphobutanoate <=> O-Phospho-4-hydroxy-L-threonine. O-Phospho-4-hydroxy-L-threonine + 2-Oxoglutarate <=> 2-Oxo-3-hydroxy-4-phosphobutanoate + L-Glutamate (R05085, EC 2.6.1.52). Catalysed by phosphoserine aminotransferase: B1s21160_05480.
  D-Ribose 5-phosphate + D-Glyceraldehyde 3-phosphate + L-Glutamine => Pyridoxal phosphate. D-Ribose 5-phosphate + D-Glyceraldehyde 3-phosphate + L-Glutamine <=> Pyridoxal phosphate + L-Glutamate + 3 H2O + Orthophosphate (R10089, EC 4.3.3.6). Catalysed by pyridoxal 5'-phosphate synthase pdxT subunit: B1s21160_02870.
  O-Phospho-4-hydroxy-L-threonine => 4-Hydroxy-L-threonine. O-Phospho-4-hydroxy-L-threonine + H2O <=> 4-Hydroxy-L-threonine + Orthophosphate (R05086, EC 4.2.3.1). Catalysed by threonine synthase: B1s21160_04925.

The pathway described above: Vitamin B6 metabolism - Candidatus Nanopelagicus hibericus
KEGG pathway nhi00750
Class: Metabolism > Metabolism of cofactors and vitamins
